Exopolysaccharide biosynthesis - Pseudomonas tohonis
KEGG pathway ptw00543
Organism: Pseudomonas tohonis (Prokaryotes > Bacteria > other Gammaproteobacteria > Pseudomonas)
Derived from the reference map by orthology, which does not show that the pathway is active here.
Class: Metabolism > Glycan biosynthesis and metabolism

Extracellular polysaccharides or exopolysaccharides (EPS) are diverse macromolecules synthesized by microorganisms and secreted into the surrounding environment. Major parts of biofilms for bacterial communities are formed by exopolysaccharides, such as colonic acid, alginate, Psl polysaccharide, poly-N-acetyl-glucosamine and vibrio polysaccharide. Other examples of EPSs include amylovoran and stewartan in plant-pathogenic bacteria, as well as industrially used xanthan.

Genes:
* alg8 (TUM18999_50130): mannuronan synthase [K19290; EC 2.4.1.33]
* TUM18999_50140: hemolysin D [K19291; EC 2.4.1.33]
* algI (TUM18999_50200): putative alginate O-acetylase AlgI [K19294]
* algJ (TUM18999_50210): putative alginate O-acetylase AlgJ [K19295]
* algF (TUM18999_50220): alginate biosynthesis protein AlgF [K19296]
* algX (TUM18999_50180): alginate biosynthesis protein AlgX [K19293]
* TUM18999_25870: serine acetyltransferase [K00640; EC 2.3.1.30]
* TUM18999_40770: hypothetical protein [K00640; EC 2.3.1.30]
* cysE (TUM18999_49550): serine acetyltransferase [K00640; EC 2.3.1.30]
